One subsystem of EMBL GEMs Rhodococcus aetherivorans IcdP1, a genome-scale metabolic model of Rhodococcus aetherivorans IcdP1: 4 reactions and 3 genes.
The model file names no subsystems; reactions are grouped by the subsystem or pathway that their identifiers have in BiGG, VMH, KEGG or MetaCyc, so a group may be only a fragment of its pathway.

1. Dihydroxy acid dehydratase  2 3 dihydroxy 3 methylpentanoate
   (R)-2,3-Dihydroxy-3-methylpentanoate -> H2O + R 2 Oxo 3 methylpentanoate  (cytosol)

2. Isoleucine dehydrogenase, EC 1.4.1.20, 1.4.1.9
   H2O + L-Isoleucine + Nicotinamide adenine dinucleotide <-> H+ + Nicotinamide adenine dinucleotide - reduced + Ammonium + R 2 Oxo 3 methylpentanoate  (cytosol)
   Genes: WP_043800833.1

3. Imidazolonepropionase, EC 3.5.2, 3.5.2.7
   H2O + 4-Imidazolone-5-propanoate -> N-Formimidoyl-L-glutamate  (cytosol)
   Genes: WP_050035662.1

4. Tryptophanase  L cysteine, EC 4.4.1.1, 4.4.1.28, 4.4.1.8
   L-Cysteine + H2O -> H+ + Hydrogen sulfide + Ammonium + Pyruvate  (cytosol)
   Genes: WP_006933748.1

Genes: WP_043800833.1, WP_050035662.1, WP_006933748.1

Subsystem: Amino acids and related molecules